343874.12 (emmamglass/ProbioticsAndWomensHealth), a genome-scale metabolic model of Empedobacter falsenii: subsystems with one or two reactions
The model file names no subsystems; reactions are grouped by the subsystem or pathway that their identifiers have in BiGG, VMH, KEGG or MetaCyc, so a group may be only a fragment of its pathway.
Identifiers like efal:FH779_07935 are KEGG genes, often of other species, which seem to stand in for this genome's matching genes.

1. Pyruvate Dehydrogenase, EC 1.2.1.-, 1.2.1.M10, 1.2.4.1
   CoA + Pyruvate + NAD <-> CO2 + Acetyl-CoA + NADH  (cytosol)
   Genes: efal:FH779_07935 or efal:FH779_10005 or efal:FH779_05795 or efal:FH779_02470 or efal:FH779_02465 or hlc:CHINAEXTREME18220 or efal:FH779_05780 or efal:FH779_00940
Subsystem: pyruvate fermentation to acetate and lactate I

1. 2-Oxoglutarate dehydrogenase complex, EC 1.2.1.M9, 1.2.4.2, 1.8.1.4
   2-Oxoglutarate + NAD + CoA <-> Succinyl-CoA + NADH + CO2  (cytosol)
   Genes: efal:FH779_07935 or efal:FH779_10005 or efal:FH779_01605 or efal:FH779_08170 or efal:FH779_05795 or efal:FH779_05780 or efal:FH779_04215 or efal:FH779_04210
Subsystem: superpathway of cytosolic glycolysis (plants), pyruvate dehydrogenase and TCA cycle

1. R09259
   3,5,7,9,11,13,15-Heptaoxo-hexadecanoyl-[acp] <-> 7,9,12-Octaketide intermediate 1  (cytosol)
   Genes: kphy:AOZ06_32105
Subsystem: Biosynthesis of type II polyketide backbone

1. rxn07573, EC 1.1.1.-
   3-Oxostearoyl-CoA + NADPH + H+ <-> 3-Hydroxystearoyl-CoA + NADP  (cytosol)
   Genes: mesq:C7H62_0378 or rar:RIA_0263 or cbe:Cbei_3904 or efal:FH779_10670 or efal:FH779_10205 or sfla:SPHFLASMR4Y_02352 or efal:FH779_11745 or bfm:BP422_06270
Subsystem: Biosynthesis of unsaturated fatty acids

1. Propionate--Coa Ligase, EC 6.2.1.1, 6.2.1.17
   ATP + CoA + Propionate -> Propionyl-CoA + PPi + AMP + H+  (cytosol)
   Genes: efal:FH779_12835 or este:HNV03_04975
Subsystem: beta-alanine biosynthesis II

1. O3-Acetyl-L-serine acetate-lyase (adding hydrogen sulfide), EC 2.5.1.47
   O-Acetyl-L-serine + Selenide <-> Selenocysteine + Acetate  (cytosol)
   Genes: pfla:Pflav_073950 or efal:FH779_16190 or bph:Bphy_7479
Subsystem: superpathway of seleno-compound metabolism

1. FMNH2:NAD+ oxidoreductase, EC 1.5.1.-, 1.5.1.29, 1.5.1.39
   FMNH2 + NAD <-> FMN + NADH + H+  (cytosol)
   Genes: lgl:AO203_03915 or lac:LBA1834 or lje:BUE77_07800
Subsystem: Butirosin and neomycin biosynthesis

1. 3-Hydroxy-9,10-Secoandrosta-1,3,5(10)-Triene-9,17-Dione,Fmnh2:Oxygen Oxidoreductase, EC 1.14.14.12
   3-HSA + O2 + FMNH2 -> 3,4-Dihydroxy-9,10-secoandrosta-1,3,5(10)-triene-9,17-dione + H2O + FMN  (cytosol)
   Genes: alo:CRK59457
Subsystem: Steroid degradation

1. R07385, EC 3.1.4.4
   Plasmenylethanolamine + H2O <-> Aminoethanol + 2-Acyl-1-(1-alkenyl)-sn-glycero-3-phosphate + H+  (cytosol)
   Genes: fsi:Flexsi_0525
Subsystem: Ether lipid metabolism

1. Adenylyl-Molybdopterin:Molybdate Molybdate Transferase (Amp-Forming), EC 2.10.1.1
   Molybdate + 5'-O-{[({[(5aR,8R,9aR)-2-amino-4-oxo-6-sulfanyl-7-sulfido-3,5,5a,8,9a,10-hexahydro-4H-pyrano[3,2-g]pteridin-8-yl]methoxy}phosphinato)oxy]phosphinato}adenosine + H+ <-> Mo-molybdopterin + H2O + AMP  (cytosol)
   Genes: aai:AARI_04680 or iva:Isova_2221
Subsystem: molybdenum cofactor biosynthesis

1. Udp-N-Acetyl-D-Glucosamine:Undecaprenyl-Phosphate N-Acetyl-D-Glucosamine Phosphotransferase, EC 2.7.8.33
   UDP-N-acetylglucosamine + Undecaprenylphosphate <-> Undecaprenyl diphospho N-acetyl-glucosamine + UMP  (cytosol)
   Genes: efal:FH779_02015 or ffa:FFWV33_16615 or gur:Gura_3046
Subsystem: enterobacterial common antigen biosynthesis

1. Itaconate--CoA ligase (ADP-forming), EC 6.2.1.5
   Itaconate + ATP + CoA <-> Itaconyl-CoA + ADP + Phosphate  (cytosol)
   Genes: efal:FH779_03855 or efal:FH779_01905
Subsystem: C5-Branched dibasic acid metabolism

1. Carbonic acid hydro-lyase, EC 4.2.1.1
   H2CO3 + H+ <-> H2O + CO2  (cytosol)
   Genes: efal:FH779_05160 or alg:AQULUS_11450 or efal:FH779_02765 or scn:Solca_1877
Subsystem: cyanate degradation

1. Salicylate Nadh Oxygen Oxidoreductase 1 Hydroxylating Decarboxylating, EC 1.14.13.1
   SALC + NADH + O2 + 2 H+ -> Catechol + H2O + NAD + CO2  (cytosol)
   Genes: cmd:B841_08650 or fki:FK004_08160
Subsystem: Dioxin degradation

1. 1-Hydroxy-2-Naphthoate,Nadh:Oxygen Oxidoreductase (2-Hydroxylating, Decarboxylating), EC 1.14.13.1, 1.14.13.135
   1-Hydroxy-2-naphthoate + NADH + O2 + 2 H+ -> 1,2-Naphthalenediol + H2O + NAD + CO2  (cytosol)
   Genes: cmd:B841_08650 or fki:FK004_08160
Subsystem: Polycyclic aromatic hydrocarbon degradation

1. (S)-3-Hydroxybutanoyl-CoA:NADP+ oxidoreductase, EC 1.1.1.157, 1.1.1.36
   3-Hydroxybutanoyl-CoA + NADP <-> NADPH + H+ + Acetoacetyl-CoA  (cytosol)
   Genes: efal:FH779_14655 or efal:FH779_08220
Subsystem: acetyl-CoA fermentation to butanoate II

1. GDPmannose:dolichyl-phosphate O-beta-D-mannosyltransferase, EC 2.4.1.83
   Dolichyl phosphate + H+ + GDP-mannose <-> Dolichyl phosphate D-mannose + GDP  (cytosol)
   Genes: caby:Cabys_3717 or efal:FH779_00785 or bsol:FSW04_22570 or efal:FH779_01095
2. Dolichyl-phosphate beta-glucosyltransferase, EC 2.4.1.117
   UDP-glucose + H+ + Dolichyl phosphate <-> Dolichyl beta-D-glucosyl phosphate + UDP  (cytosol)
   Genes: apib:G8C43_08750
Subsystem: N-Glycan biosynthesis

1. ALAR, EC 5.1.1.1
   L-Alanine <-> D-Alanine  (cytosol)
   Genes: orh:Ornrh_0614 or nth:Nther_0307
2. ALAALAr, EC 6.3.2.4
   2 D-Alanine + ATP -> ADP + Phosphate + H+ + Ala-Ala  (cytosol)
   Genes: efal:FH779_13210 or pmo:Pmob_1643 or mhz:Metho_2160
Subsystem: D-Alanine metabolism

1. 1-deoxy-1-imino-D-erythrose 4-phosphate synthase, EC 2.2.1.1
   Aminofructose 6-phosphate + ribose-5-phosphate <-> Iminoerythrose 4-phosphate + Sedoheptulose7-phosphate  (cytosol)
   Genes: efal:FH779_13425 or ebv:F0358_07965
Subsystem: Biosynthesis of ansamycins

1. Transketolase, Putative, EC 2.2.1.1
   D-fructose-6-phosphate + Glyceraldehyde3-phosphate <-> D-Erythrose4-phosphate + D-Xylulose5-phosphate  (cytosol)
   Genes: efal:FH779_13425 or ebv:F0358_07965
2. Sedoheptulose 1,7-Bisphosphate D-Glyceraldehyde-3-Phosphate-Lyase, EC 4.1.2.-, 4.1.2.13
   Glycerone-phosphate + D-Erythrose4-phosphate <-> Sedoheptulose 1,7-bisphosphate  (cytosol)
   Genes: efal:FH779_13610
Subsystem: Carbon fixation in photosynthetic organisms

1. R05506, EC 2.3.1.-, 2.3.1.16
   Benzoyl acetyl-CoA + CoA <-> Benzoyl-CoA + Acetyl-CoA  (cytosol)
   Genes: efal:FH779_02870 or fsn:GS03_00116
Subsystem: Ethylbenzene degradation

1. Cmp-3-Deoxy-D-Manno-Oct-2-Ulosonate:(Kdo)2-Lipid Iva 3-Deoxy-D-Manno-Oct-2-Ulosonate Transferase [(2->8) Glycosidic Bond-Forming], EC 2.4.99.14
   CMP-KDO + kdo2-lipid iva <-> Kdo3-lipid IVA + CMP + H+  (cytosol)
   Genes: efal:FH779_13290 or hor:Hore_18890
Subsystem: Kdo transfer to lipid IVA III (Chlamydia)

1. S-Adenosyl-L-Methionine:Caffeoyl-Coa 3-O-Methyltransferase, EC 2.1.1.104
   5-Hydroxyferuloyl-CoA + S-Adenosyl-L-methionine <-> Sinapoyl-CoA + S-Adenosyl-homocysteine + H+  (cytosol)
   Genes: efal:FH779_12830
2. Beta-D-Glucosyl-2-Coumarinate Glucohydrolase, EC 3.2.1.21
   beta-D-Glucosyl-2-coumarinate + H2O <-> 2-Coumarinate + beta-D-Glucose  (cytosol)
   Genes: lxy:O159_27230 or bis:DXK01_002960 or efal:FH779_07720
Subsystem: Phenylpropanoid biosynthesis

1. 3-Ketolactose Hydrolase, EC 3.2.1.23
   3-Ketolactose + H2O <-> beta-D-Glucose + 3-Keto-beta-D-galactose  (cytosol)
   Genes: psn:Pedsa_3402
Subsystem: lactose degradation II

1. Trichloroethanol:NAD+ oxidoreductase, EC 1.1.1.1
   Chloral hydrate + NADH + H+ <-> Trichloroethanol + H2O + NAD  (cytosol)
   Genes: paej:H70737_30070
Subsystem: Metabolism of xenobiotics by cytochrome P450

1. N-(6-Aminohexanoyl)-6-aminohexanoate amidohydrolase, EC 3.5.1.46
   N-(6-Aminohexanoyl)-6-aminohexanoate + H2O <-> 2 Epsilcapramine  (cytosol)
   Genes: ag:BAA05087 or arr:ARUE_c40930
Subsystem: nylon-6 oligomer degradation

1. 5-fluoromuconolactone lactonohydrolase, EC 3.1.1.45
   5-Fluoromuconolactone + H2O <-> F- + 2 H+ + Maleylacetate  (cytosol)
   Genes: llu:AKJ09_01258 or txi:TH3_06185 or thc:TCCBUS3UF1_17280
2. 4-fluoromuconolactone lactonohydrolase, EC 3.1.1.45
   4-Fluoromuconolactone + H2O <-> 2 H+ + F- + Maleylacetate  (cytosol)
   Genes: llu:AKJ09_01258 or txi:TH3_06185 or thc:TCCBUS3UF1_17280
Subsystem: Fluorobenzoate degradation

1. Dienelactone Hydrolase, EC 3.1.1.45
   2-Chloro-5-methyl-cis-dienelactone + H2O <-> 2-Chloro-5-methylmaleylacetate + H+  (cytosol)
   Genes: llu:AKJ09_01258 or txi:TH3_06185 or thc:TCCBUS3UF1_17280
2. Dienelactone Hydrolase, EC 3.1.1.45
   3-Chloro-2-methylmaleylacetate + H+ -> 3-Chloro-2-methyldienelactone + H2O  (cytosol)
   Genes: llu:AKJ09_01258 or txi:TH3_06185 or thc:TCCBUS3UF1_17280
Subsystem: Toluene degradation

1. Dtdp-3-Amino-3,4,6-Trideoxy-D-Glucose:2-Oxoglutarate Aminotransferase, EC 2.6.1.-
   dTDP-3-oxo-4,6-dideoxy-D-glucose + L-Glutamate <-> dTDP-3-amino-3,4,6-trideoxy-D-glucose + 2-Oxoglutarate  (cytosol)
   Genes: ag:AAC68680
Subsystem: Polyketide sugar unit biosynthesis

1. Phosphonoacetate phosphonohydrolase, EC 3.11.1.2
   Fosfonet + H2O -> Phosphate + Acetate + H+  (cytosol)
   Genes: smag:AN936_06190
2. acetyl-CoA:demethylphosphinothricin N-acetyltransferase, EC 2.3.1.-, 2.3.1.183
   Demethylphosphinothricin + Acetyl-CoA <-> N-Adpt + CoA + H+  (cytosol)
   Genes: vct:JV59_32675
Subsystem: Phosphonate and phosphinate metabolism

1. squalene mutase (cyclizing), EC 4.2.1.129
   Supraene + H2O -> 22-Hopanol  (cytosol)
   Genes: mare:EJ994_14175
2. squalene mutase (cyclizing), EC 5.4.99.17
   Supraene -> Diploptene  (cytosol)
   Genes: mare:EJ994_14175
Subsystem: Sesquiterpenoid and triterpenoid biosynthesis

1. Acyl-Coa Oxidase, EC 1.3.3.6
   O2 + Hexanoyl-CoA -> (2E)-Hexenoyl-CoA + H2O2  (cytosol)
   Genes: gaa:HX109_08920 or eat:EAT1b_0815 or gka:GK3393 or fnu:FN1424
Subsystem: fatty acid beta-oxidation II (peroxisome)

1. N-Acetyl-D-galactosaminyl-(N-acetylneuraminyl)-D-galactosyl-D- glucosylceramide N-acetylhexosaminohydrolase, EC 3.2.1.52
   GM2 + H2O <-> N-Acetyl-beta-D-galactosamine + GM3  (cytosol)
   Genes: mro:MROS_1591 or efal:FH779_13070 or fbe:FF125_09250 or gdj:Gdia_1396 or efal:FH779_15615
Subsystem: Glycosphingolipid biosynthesis - ganglio series

1. Acrylamidase, EC 3.5.1.4
   Acrylamide + H2O -> Acrylate + NH3  (cytosol)
   Genes: fbt:D770_25305 or lagg:B0E33_10030
Subsystem: Styrene degradation

1. S-Adenosyl-L-methionine:macrocin 3'''-O-methyltransferase, EC 2.1.1.101
   Macrocin + S-Adenosyl-L-methionine <-> Tylosin + S-Adenosyl-homocysteine + H+  (cytosol)
   Genes: ag:AAD41819
Subsystem: Biosynthesis of 12-, 14- and 16-membered macrolides

1. 4-Hydroxyacetophenone Monooxygenase, EC 1.14.13.84
   4'-Hydroxyacetophenone + NADPH + O2 -> 4-Hydroxyphenylacetate + H2O + NADP  (cytosol)
   Genes: mthn:4412656_00667
Subsystem: Bisphenol degradation

1. Gallate:oxygen 3,4-oxidoreductase (decyclizing), EC 1.13.11.3
   Gallate + O2 -> 2-Pyrone-4,6-dicarboxylate + H2O + H+  (cytosol)
   Genes: rag:B739_1836
Subsystem: gallate degradation II

1. Acetate Kinase (Ec:2.7.2.1), EC 2.7.2.15
   ATP + Acetate <-> Acetylphosphate + ADP  (cytosol)
   Genes: achr:C2U31_11105
2. (5-L-Glutamyl)-Peptide:Taurine 5-Glutamyltransferase, EC 2.3.2.2
   Taurine + (5-L-Glutamyl)-peptide <-> 5-Glutamyl-taurine + Peptide  (cytosol)
   Genes: efal:FH779_15105
Subsystem: Taurine and hypotaurine metabolism

1. 4-hydroxybutyrate:CoA ligase (AMP-forming), EC 6.2.1.-, 6.2.1.40
   ATP + CoA + 4-Hydroxybutanoate -> PPi + AMP + H+ + 4-Hydroxybutyryl-CoA  (cytosol)
   Genes: gac:GACE_0172
Subsystem: Carbon fixation pathways in prokaryotes

1. S-Methyl-5'-Thioadenosine Amidohydrolase, EC 3.5.4.31
   H2O + H+ + 5-Methylthioadenosine <-> 5'-Deoxy-5'-methylthioinosine + NH3  (cytosol)
   Genes: pds:CAY62_16465
Subsystem: S-methyl-5'-thioadenosine degradation III

1. rxn03327, EC 1.21.3.1
   ACV + O2 -> Isopenicillin N + 2 H2O  (cytosol)
   Genes: sclf:BB341_07795
Subsystem: Penicillin and cephalosporin biosynthesis

1. L-Lysine:2-oxoglutarate 6-aminotransferase, EC 2.6.1.36
   2-Oxoglutarate + L-Lysine <-> 2-Aminoadipate 6-semialdehyde + L-Glutamate  (cytosol)
   Genes: efal:FH779_10445
Subsystem: L-lysine degradation VI

1. aclacinomycin N:oxygen oxidoreductase, EC 1.1.3.-, 1.1.3.45
   (1R,2R,4S)-2-ethyl-2,7-dihydroxy-1-(methoxycarbonyl)-6,11-dioxo-4-{[2,3,6-trideoxy-4-O-{2,6-dideoxy-4-O-[(2S,5S,6S)-5-hydroxy-6-methyltetrahydro-2H-pyran-2-yl]-alpha-L-lyxo-hexopyranosyl}-3-(dimethylammonio)-alpha-L-lyxo-hexopyranosyl]oxy}-1,2,3,4,6,11-hexahydrotetracen-5-olate + O2 -> (1R,2R,4S)-2-ethyl-2,7-dihydroxy-1-(methoxycarbonyl)-6,11-dioxo-4-{[2,3,6-trideoxy-4-O-{2,6-dideoxy-4-O-[(2R,6S)-6-methyl-5-oxotetrahydro-2H-pyran-2-yl]-alpha-L-lyxo-hexopyranosyl}-3-(dimethylammonio)-alpha-L-lyxo-hexopyranosyl]oxy}-1,2,3,4,6,11-hexahydrotetracen-5-olate + H2O2  (cytosol)
   Genes: ag:ABI15166
2. aclacinomycin A:oxygen oxidoreductase, EC 1.3.3.-, 1.3.3.14
   O2 + (1R,2R,4S)-2-ethyl-2,7-dihydroxy-1-(methoxycarbonyl)-6,11-dioxo-4-{[2,3,6-trideoxy-4-O-{2,6-dideoxy-4-O-[(2R,6S)-6-methyl-5-oxotetrahydro-2H-pyran-2-yl]-alpha-L-lyxo-hexopyranosyl}-3-(dimethylammonio)-alpha-L-lyxo-hexopyranosyl]oxy}-1,2,3,4,6,11-hexahydrotetracen-5-olate -> (1R,2R,4S)-2-ethyl-2,7-dihydroxy-1-(methoxycarbonyl)-6,11-dioxo-4-{[2,3,6-trideoxy-4-O-{2,6-dideoxy-4-O-[(2R,6S)-6-methyl-5-oxo-5,6-dihydro-2H-pyran-2-yl]-alpha-L-lyxo-hexopyranosyl}-3-(dimethylazaniumyl)-alpha-L-lyxo-hexopyranosyl]oxy}-1,2,3,4,6,11-hexahydrotetracen-5-olate + H2O2  (cytosol)
   Genes: ag:ABI15166
Subsystem: Biosynthesis of type II polyketide products

1. D-Arabinose-5-Phosphate Aldose-Ketose-Isomerase, EC 5.3.1.13
   D-Ribulose5-phosphate <-> D-Arabinose5-phosphate  (cytosol)
   Genes: efal:FH779_14560
Subsystem: superpathway of (Kdo)2-lipid A biosynthesis

1. RXN-9458.ce
   2 Fe2+ [extracellular] <-> 2 Fe2+ [cytosol]
Subsystem: iron reduction and absorption

1. rxn41427_c, EC 2.8.1.m
   2 Reduced-ferredoxins + 3 H+ + H2S + L-Aspartate4-semialdehyde <-> 2 Oxidized-ferredoxins + H2O + Homocysteine  (cytosol)
Subsystem: L-methionine biosynthesis IV (archaea)

1. rxn42091_c
   2 N5-formyl-N5-hydroxy-L-ornithine + 11 ATP + L-Glutamate + L-Lysine + L-Arginine + 2 L-Serine + L-Tyrosine + 2 L-Threonine + L-2,4-Diaminobutyrate <-> ferribactin + H2O + 11 PPi + 11 AMP + 22 H+  (cytosol)
2. RXN-11126
   2 N5-formyl-N5-hydroxy-L-ornithine + L-Glutamate + L-Lysine + L-Arginine + 2 L-Serine + L-Tyrosine + 2 L-Threonine + L-2,4-Diaminobutyrate <-> ferribactin + 12 H2O  (cytosol)
Subsystem: pyoverdine I biosynthesis

1. SULFITE-REDUCTASE-FERREDOXIN-RXN, EC 1.8.7.1
   3 H2O + H2S + 6 Oxidized-ferredoxins <-> 6 H+ + Sulfite + 6 Reduced-ferredoxins  (cytosol)
Subsystem: assimilatory sulfate reduction II

1. RXN-8926
   Isobutyryl-CoA + 3 H2O + H+ + 2 Malonyl-acyl-carrierprotein- <-> (E)-8-methyl-6-nonenoate + 4 O2 + CoA + 2 ACP  (cytosol)
2. rxn41088_c
   9 NADPH + 8 H+ + Isobutyryl-CoA + 2 Malonyl-acyl-carrierprotein- <-> 5 H2O + 9 NADP + CoA + 2 ACP + (E)-8-methyl-6-nonenoate  (cytosol)
Subsystem: capsaicin biosynthesis

1. Citrullinase, EC 3.5.1.20
   H2O + 2 H+ + Citrulline <-> CO2 + NH3 + Ornithine  (cytosol)
Subsystem: L-proline biosynthesis II (from arginine)

1. D-glucose transport in via proton symport
   D-Glucose [extracellular] + H+ [extracellular] <-> D-Glucose [cytosol] + H+ [cytosol]
Subsystem: 1,3-propanediol biosynthesis (engineered)